# Butanoate metabolism - Dermochelys coriacea (leatherback sea turtle)
KEGG pathway dcc00650
Organism: Dermochelys coriacea (leatherback sea turtle) (Eukaryotes > Animals > Reptiles > Testudines)
Projected from a reference pathway through KEGG orthologs, so not all of it need apply to this organism.
Class: Metabolism > Carbohydrate metabolism

[GABA (gamma-Aminobutyrate) shunt (module M00027, complete in this genome)]
(1) L-Glutamate => 4-Aminobutanoate. L-Glutamate <=> 4-Aminobutanoate + CO2 (R00261, EC 4.1.1.15). Catalysed by glutamate decarboxylase: GAD2 (119850766), 119851181, GAD1 (119863475).
(2) 4-Aminobutanoate <=> Succinate semialdehyde. 4-Aminobutanoate + 2-Oxoglutarate <=> Succinate semialdehyde + L-Glutamate (R01648, EC 2.6.1.19). Catalysed by 4-aminobutyrate aminotransferase / (S)-3-amino-2-methylpropionate transaminase: ABAT (119862765).
(3) Succinate semialdehyde => Succinate. Succinate semialdehyde + NAD+ + H2O <=> Succinate + NADH + H+ (R00713, EC 1.2.1.24). Catalysed by succinate-semialdehyde dehydrogenase: ALDH5A1 (119850801).

[Ketone body biosynthesis, acetyl-CoA => acetoacetate/3-hydroxybutyrate/acetone (module M00088, partly present)]
(1) Acetyl-CoA <=> Acetoacetyl-CoA. 2 Acetyl-CoA <=> CoA + Acetoacetyl-CoA (R00238, EC 2.3.1.9). Catalysed by acetyl-CoA C-acetyltransferase: ACAT1 (119846144), ACAT2 (119852578).
(2) Acetoacetyl-CoA + Acetyl-CoA => (S)-3-Hydroxy-3-methylglutaryl-CoA. (S)-3-Hydroxy-3-methylglutaryl-CoA + CoA <=> Acetyl-CoA + H2O + Acetoacetyl-CoA (R01978, EC 2.3.3.10). Catalysed by hydroxymethylglutaryl-CoA synthase: HMGCS1 (119855823), HMGCS2 (119860661).
(3) (S)-3-Hydroxy-3-methylglutaryl-CoA => Acetoacetate + Acetyl-CoA. (S)-3-Hydroxy-3-methylglutaryl-CoA <=> Acetyl-CoA + Acetoacetate (R01360, EC 4.1.3.4). Catalysed by hydroxymethylglutaryl-CoA lyase: HMGCL (119845508), HMGCLL1 (119854001).
(4) Acetoacetate <=> (R)-3-Hydroxybutanoate. (R)-3-Hydroxybutanoate + NAD+ <=> Acetoacetate + NADH + H+ (R01361, EC 1.1.1.30). Catalysed by 3-hydroxybutyrate dehydrogenase: 119861328, BDH1 (119861960).
(5) From the product of step 3: Acetoacetate => Acetone. Reaction R01366. No gene is listed for this step.

[Further reactions]
* Acetoacetate <=> Acetoacetyl-CoA. Succinyl-CoA + Acetoacetate <=> Succinate + Acetoacetyl-CoA (R00410, EC 2.8.3.5). Catalysed by 3-oxoacid CoA-transferase: OXCT1 (119855531).
* Acetoacetate => Acetoacetyl-CoA. ATP + Acetoacetate + CoA <=> AMP + Diphosphate + Acetoacetyl-CoA (R01357, EC 6.2.1.16). Catalysed by acetoacetyl-CoA synthetase: AACS (119843765).
* Butanoyl-CoA => Crotonoyl-CoA. Butanoyl-CoA + FAD <=> FADH2 + Crotonoyl-CoA (R01175, EC 1.3.8.1). Catalysed by butyryl-CoA dehydrogenase: ACADS (119843499).
* Butanoic acid => Butanoyl-CoA. ATP + Butanoic acid + CoA <=> AMP + Diphosphate + Butanoyl-CoA (R01176, EC 6.2.1.2). Catalysed by medium-chain acyl-CoA synthetase: 119862452, 119862453, 119862454, 119862840.
* Crotonoyl-CoA <=> (S)-3-Hydroxybutanoyl-CoA. (S)-3-Hydroxybutanoyl-CoA <=> Crotonoyl-CoA + H2O (R03026, EC 4.2.1.17). Catalysed by enoyl-CoA hydratase: ECHS1 (119858662); enoyl-CoA hydratase / 3-hydroxyacyl-CoA dehydrogenase / 3,2-trans-enoyl-CoA isomerase: EHHADH (119861746); enoyl-CoA hydratase / long-chain 3-hydroxyacyl-CoA dehydrogenase: HADHA (119852599).
* (S)-3-Hydroxybutanoyl-CoA <=> Acetoacetyl-CoA. (S)-3-Hydroxybutanoyl-CoA + NAD+ <=> Acetoacetyl-CoA + NADH + H+ (R01975, EC 1.1.1.35). Catalysed by 3-hydroxyacyl-CoA dehydrogenase: HADH (119854350); enoyl-CoA hydratase / 3-hydroxyacyl-CoA dehydrogenase / 3,2-trans-enoyl-CoA isomerase: EHHADH.
* 2-Oxoglutarate => 2-Hydroxyglutarate. 2-Hydroxyglutarate + FAD <=> 2-Oxoglutarate + FADH2 (R03534, EC 1.1.99.2). Catalysed by 2-hydroxyglutarate dehydrogenase: L2HGDH (119857346).

[Modules complete in this genome]
* GABA (gamma-Aminobutyrate) shunt (M00027)
